One subsystem of Gut microbiome atlas model msp_0417, a genome-scale metabolic model of unclassified Alistipes (metagenomic species pangenome msp_0417): 5 reactions.
The model file names no subsystems; reactions are grouped by the subsystem or pathway that their identifiers have in BiGG, VMH, KEGG or MetaCyc, so a group may be only a fragment of its pathway.

1. Carbonic acid hydro-lyase, EC 4.2.1.1
   H+ + H2CO3 ⇌ H2O + CO2  (cytosol)

2. Ammonia:(acceptor) oxidoreductase, EC 1.7.1.10, 1.7.99.1
   NADH + 2 H+ + Hydroxylamine → H2O + NAD + NH3  (cytosol)

3. Nitrile aminohydrolase, EC 3.5.5.1, 3.5.5.2, 3.5.5.5, 3.5.5.7
   2 H2O + R-CN ⇌ NH3 + Carboxylic acid  (cytosol)

4. ATP:carbamate phosphotransferase, EC 2.7.2.2
   ADP + Carbamoylphosphate → ATP + H+ + Carbamate  (cytosol)

5. ethylnitronate:oxygen 2-oxidoreductase (nitrite-forming), EC 1.13.12.16
   O2 + FMNH2 + Ethylnitronate → H2O + FMN + Acetaldehyde + Nitrite  (cytosol)

Subsystem: Nitrogen metabolism